Glucan Metabolism in Coprobacter secundus 177
Subsystem of EMBL GEMs Coprobacter secundus 177, a genome-scale metabolic model of Coprobacter secundus 177. It holds 5 reactions and 3 genes.
The model file names no subsystems; reactions are grouped by the subsystem or pathway that their identifiers have in BiGG, VMH, KEGG or MetaCyc, so a group may be only a fragment of its pathway.

- 3 H2O + Beta-1,3/1,4-glucan (Barley, n=4, Glc beta1->3,4 Glc) → 4 D-Glucose in the cytosol. Glucan hydrolysis by beta-1,4- and beta-1,3 glucosidase, encoded by WP_021929199.1 or WP_044230112.1.
- 5 H2O + Beta-1,3/1,4-glucan (Barley, n=6, Glc beta1->3,4 Glc) → 6 D-Glucose in the cytosol. Glucan hydrolysis by beta-1,4- and beta-1,3 glucosidase, encoded by WP_021929199.1 or WP_044230112.1.
- 249 H2O + Beta-1,3/1,4-glucan (Barley, n=1500, Glc beta1->3,4 Glc) → 250 Beta-1,3/1,4-glucan (Barley, n=6, Glc beta1->3,4 Glc) in the extracellular space. Glucan hydrolysis by beta-1,4- and beta-1,3 glucosidase, encoded by WP_044225617.1.
- 309 H2O + Beta-1,3/1,4-glucan (Barley, n=1500, Glc beta1->3,4 Glc) → 180 Beta-1,3/1,4-glucan (Barley, n=4, Glc beta1->3,4 Glc) + 130 Beta-1,3/1,4-glucan (Barley, n=6, Glc beta1->3,4 Glc) in the extracellular space. Glucan hydrolysis by beta-1,4- and beta-1,3 glucosidase, encoded by WP_044225617.1.
- 374 H2O + Beta-1,3/1,4-glucan (Barley, n=1500, Glc beta1->3,4 Glc) → 375 Beta-1,3/1,4-glucan (Barley, n=4, Glc beta1->3,4 Glc) in the extracellular space. Glucan hydrolysis by beta-1,4- and beta-1,3 glucosidase, encoded by WP_044225617.1.

Genes: WP_021929199.1, WP_044230112.1, WP_044225617.1